Organism: Actinidia chinensis
Source: MapMan bin assignment (PLAZA 5.0)

Genes assigned to this bin (3):
- Actinidia34518
- Actinidia09037
- Actinidia23819

MapMan bin: Amino acid metabolism > degradation > gamma-aminobutyrate (GABA) > gamma-hydroxybutyrate formation > bifunctional gamma-hydroxybutyrate dehydrogenase and glyoxylate reductase
Identifier: 4.2.2.3.1
Parent bin: Amino acid metabolism > degradation > gamma-aminobutyrate (GABA) > gamma-hydroxybutyrate formation
